Chorismate biosynthesis in Actinacidiphila alni

Class: Metabolic intermediate biosynthesis. Proteins placed by automatic annotation (unreviewed entries).

Sub-pathway: chorismate from D-erythrose 4-phosphate and phosphoenolpyruvate
Step 1 of 7: 3-deoxy-7-phosphoheptulonate synthase (EC 2.5.1.54). Genes: SAMN05216251_109276 (A0A1I2GV48)
  D-erythrose 4-phosphate + phosphoenolpyruvate + H2O = 7-phospho-2-dehydro-3-deoxy-D-arabino-heptonate + phosphate [RHEA:14717]
Step 2 of 7: 3-dehydroquinate synthase (EC 4.2.3.4). Genes: aroB (SAMN05216251_104208, A0A1I2C8Z3)
  7-phospho-2-dehydro-3-deoxy-D-arabino-heptonate = 3-dehydroquinate + phosphate [RHEA:21968]
Step 3 of 7: 3-dehydroquinate dehydratase (EC 4.2.1.10). Genes: aroQ (SAMN05216251_104207, A0A1I2C8W4)
  3-dehydroquinate = 3-dehydroshikimate + H2O [RHEA:21096]
Step 4 of 7: shikimate dehydrogenase (NADP(+)) (EC 1.1.1.25). Genes: SAMN05216251_11318 (A0A1I2IEH1)
  shikimate + NADP(+) = 3-dehydroshikimate + NADPH + H(+) [RHEA:17737]
Step 5 of 7: shikimate kinase (EC 2.7.1.71). Genes: aroK (SAMN05216251_104209, A0A1I2C9E2)
  shikimate + ATP = 3-phosphoshikimate + ADP + H(+) [RHEA:13121]
Step 6 of 7: 3-phosphoshikimate 1-carboxyvinyltransferase (EC 2.5.1.19). Genes: aroA (SAMN05216251_101101, A0A1I1WWR7), SAMN05216251_101476 (A0A1I1XPA5), aroA (SAMN05216251_101475, A0A1I1XRB9), aroA (SAMN05216251_112192, A0A1I2I4B0)
  3-phosphoshikimate + phosphoenolpyruvate = 5-O-(1-carboxyvinyl)-3-phosphoshikimate + phosphate [RHEA:21256]
Step 7 of 7: chorismate synthase (EC 4.2.3.5). Genes: aroC (SAMN05216251_104210, A0A1I2C9G2)
  5-O-(1-carboxyvinyl)-3-phosphoshikimate = chorismate + phosphate [RHEA:21020]
